Malonyl-CoA biosynthesis in Clupea harengus

Class: Lipid metabolism. Proteins placed by automatic annotation (unreviewed entries).

Other members. Genes: acacb (A0A6P3VG75), LOC105897182 (A0A6P3VRP4), acaca (A0A6P8FJB3)
